Pinene, camphor and geraniol degradation - Streptomyces violaceoruber
KEGG pathway svu00907
Organism: Streptomyces violaceoruber (Prokaryotes > Bacteria > Actinomycetota > Streptomyces)
Derived from the reference map by orthology, which does not show that the pathway is active here.
Class: Metabolism > Metabolism of terpenoids and polyketides

[Reactions]
3-Hydroxy-3-(4-methylpent-3-en-1-yl)glutaryl-CoA => 7-Methyl-3-oxo-6-octenoyl-CoA. 3-Hydroxy-3-(4-methylpent-3-en-1-yl)glutaryl-CoA <=> 7-Methyl-3-oxo-6-octenoyl-CoA + Acetate (R08090, EC 4.1.3.4). Catalysed by hydroxymethylglutaryl-CoA lyase: B1H20_11005.
7-Methyl-3-oxo-6-octenoyl-CoA => 5-Methylhex-4-enoyl-CoA. 7-Methyl-3-oxo-6-octenoyl-CoA + CoA <=> 5-Methylhex-4-enoyl-CoA + Acetyl-CoA (R08091, EC 2.3.1.16). Catalysed by acetyl-CoA acyltransferase: B1H20_06965, B1H20_08435, B1H20_08565, B1H20_28545.
(2E)-5-Methylhexa-2,4-dienoyl-CoA => 3-Hydroxy-5-methylhex-4-enoyl-CoA. (2E)-5-Methylhexa-2,4-dienoyl-CoA + H2O <=> 3-Hydroxy-5-methylhex-4-enoyl-CoA (R08093, EC 4.2.1.17). Catalysed by enoyl-CoA hydratase: B1H20_25660, B1H20_30100; 3-hydroxyacyl-CoA dehydrogenase / enoyl-CoA hydratase / 3-hydroxybutyryl-CoA epimerase: B1H20_29740, B1H20_31430.
3-Hydroxy-5-methylhex-4-enoyl-CoA => 5-Methyl-3-oxo-4-hexenoyl-CoA. 3-Hydroxy-5-methylhex-4-enoyl-CoA + NAD+ <=> 5-Methyl-3-oxo-4-hexenoyl-CoA + NADH + H+ (R08094, EC 1.1.1.35). Catalysed by 3-hydroxyacyl-CoA dehydrogenase / enoyl-CoA hydratase / 3-hydroxybutyryl-CoA epimerase: B1H20_29740, B1H20_31430.
5-Methyl-3-oxo-4-hexenoyl-CoA => 3-Methylcrotonyl-CoA. 5-Methyl-3-oxo-4-hexenoyl-CoA + CoA <=> 3-Methylcrotonyl-CoA + Acetyl-CoA (R08095, EC 2.3.1.16). Catalysed by acetyl-CoA acyltransferase: B1H20_06965, B1H20_08435, B1H20_08565, B1H20_28545.
cis-2-Methyl-5-isopropylhexa-2,5-dienoyl-CoA => 3-Hydroxy-2,6-dimethyl-5-methylene-heptanoyl-CoA. cis-2-Methyl-5-isopropylhexa-2,5-dienoyl-CoA + H2O <=> 3-Hydroxy-2,6-dimethyl-5-methylene-heptanoyl-CoA (R06411, EC 4.2.1.17). Catalysed by enoyl-CoA hydratase: B1H20_25660, B1H20_30100; 3-hydroxyacyl-CoA dehydrogenase / enoyl-CoA hydratase / 3-hydroxybutyryl-CoA epimerase: B1H20_29740, B1H20_31430.
trans-2-Methyl-5-isopropylhexa-2,5-dienoyl-CoA => 3-Hydroxy-2,6-dimethyl-5-methylene-heptanoyl-CoA. trans-2-Methyl-5-isopropylhexa-2,5-dienoyl-CoA + H2O <=> 3-Hydroxy-2,6-dimethyl-5-methylene-heptanoyl-CoA (R06412, EC 4.2.1.17). Catalysed by enoyl-CoA hydratase: B1H20_25660, B1H20_30100; 3-hydroxyacyl-CoA dehydrogenase / enoyl-CoA hydratase / 3-hydroxybutyryl-CoA epimerase: B1H20_29740, B1H20_31430.
